7,8-dihydroneopterin triphosphate biosynthesis in Plenodomus tracheiphilus IPT5

Class: Cofactor biosynthesis. Proteins placed by automatic annotation (unreviewed entries).

Other members. Genes: T440DRAFT_435029 (A0A6A7ASE3)
